(S)-allantoin degradation in Listeria grandensis FSL F6-0971

Class: Nitrogen metabolism. Proteins placed by automatic annotation (unreviewed entries).

Sub-pathway: allantoate from (S)-allantoin
Step 1 of 1: allantoinase (EC 3.5.2.5). Genes: allB (PGRAN_13928, W7B363)
  (S)-allantoin + H2O = allantoate + H(+) [RHEA:17029]
